Aromatic Acid Breakdown in Halomonas halocynthiae DSM 14573
Subsystem of EMBL GEMs Halomonas halocynthiae DSM 14573, a genome-scale metabolic model of Halomonas halocynthiae DSM 14573. It holds 3 reactions and 4 genes.
The model file names no subsystems; reactions are grouped by the subsystem or pathway that their identifiers have in BiGG, VMH, KEGG or MetaCyc, so a group may be only a fragment of its pathway.

1. HPA permease
   H+ [periplasm] + 3 Hydroxyphenylacetic acid [periplasm] => H+ [cytosol] + 3 Hydroxyphenylacetic acid [cytosol]

2. HPA monooxygenase, EC 1.14.14.9
   H+ + Nicotinamide adenine dinucleotide - reduced + O2 + 3 Hydroxyphenylacetic acid => H2O + Nicotinamide adenine dinucleotide + 3-4-Dihydroxyphenylacetate  (cytosol)
   Genes: WP_027965802.1 and WP_027966362.1

3. Phenylacetic acid transport via outer membrane porin
   Phenylacetic acid [extracellular space] <=> Phenylacetic acid [periplasm]
   Genes: WP_027966347.1 or WP_027967150.1

Genes: WP_027965802.1, WP_027966362.1, WP_027966347.1, WP_027967150.1